A KEGG organism pathway
Organism: Hydrogenophaga pseudoflava (Prokaryotes > Bacteria > Betaproteobacteria > Hydrogenophaga)
Projected from a reference pathway through KEGG orthologs, so not all of it need apply to this organism.

[Reaction sequence 1]
1) 5-Phospho-alpha-D-ribose 1-diphosphate + L-Glutamine => 5-Phosphoribosylamine. 5-Phosphoribosylamine + Diphosphate + L-Glutamate <=> L-Glutamine + 5-Phospho-alpha-D-ribose 1-diphosphate + H2O (R01072, EC 2.4.2.14). Catalysed by amidophosphoribosyltransferase: purF (HPF_18225).
2) 5-Phosphoribosylamine => 5'-Phosphoribosylglycinamide. ATP + 5-Phosphoribosylamine + Glycine <=> ADP + Orthophosphate + 5'-Phosphoribosylglycinamide (R04144, EC 6.3.4.13). Catalysed by phosphoribosylamine---glycine ligase: purD (HPF_13430).
3) 5'-Phosphoribosylglycinamide => 5'-Phosphoribosyl-N-formylglycinamide. 10-Formyltetrahydrofolate + 5'-Phosphoribosylglycinamide <=> Tetrahydrofolate + 5'-Phosphoribosyl-N-formylglycinamide (R04325, EC 2.1.2.2). Catalysed by phosphoribosylglycinamide formyltransferase 1: purN (HPF_19025). Alternatively: Formate + ATP + 5'-Phosphoribosylglycinamide <=> ADP + Orthophosphate + 5'-Phosphoribosyl-N-formylglycinamide (R06974, EC 6.3.1.21). Catalysed by phosphoribosylglycinamide formyltransferase 2: purT (HPF_03280).
4) 5'-Phosphoribosyl-N-formylglycinamide => 2-(Formamido)-N1-(5'-phosphoribosyl)acetamidine. ATP + 5'-Phosphoribosyl-N-formylglycinamide + L-Glutamine + H2O <=> ADP + Orthophosphate + 2-(Formamido)-N1-(5'-phosphoribosyl)acetamidine + L-Glutamate (R04463, EC 6.3.5.3). Catalysed by phosphoribosylformylglycinamidine synthase: purL (HPF_12010).
5) 2-(Formamido)-N1-(5'-phosphoribosyl)acetamidine => Aminoimidazole ribotide. ATP + 2-(Formamido)-N1-(5'-phosphoribosyl)acetamidine <=> ADP + Orthophosphate + Aminoimidazole ribotide (R04208, EC 6.3.3.1). Catalysed by phosphoribosylformylglycinamidine cyclo-ligase: purM (HPF_07140).
6) Aminoimidazole ribotide => 5-Carboxyamino-1-(5-phospho-D-ribosyl)imidazole. ATP + Aminoimidazole ribotide + HCO3- <=> ADP + Orthophosphate + 5-Carboxyamino-1-(5-phospho-D-ribosyl)imidazole (R07404, EC 6.3.4.18). Catalysed by 5-(carboxyamino)imidazole ribonucleotide synthase: purK (HPF_22260).
7) 5-Carboxyamino-1-(5-phospho-D-ribosyl)imidazole <=> 1-(5-Phospho-D-ribosyl)-5-amino-4-imidazolecarboxylate (R07405, EC 5.4.99.18). Catalysed by 5-(carboxyamino)imidazole ribonucleotide mutase: purE (HPF_22265).
8) 1-(5-Phospho-D-ribosyl)-5-amino-4-imidazolecarboxylate <=> 1-(5'-Phosphoribosyl)-5-amino-4-(N-succinocarboxamide)-imidazole. ATP + 1-(5-Phospho-D-ribosyl)-5-amino-4-imidazolecarboxylate + L-Aspartate <=> ADP + Orthophosphate + 1-(5'-Phosphoribosyl)-5-amino-4-(N-succinocarboxamide)-imidazole (R04591, EC 6.3.2.6). Catalysed by phosphoribosylaminoimidazole-succinocarboxamide synthase: purC (HPF_22295).
9) 1-(5'-Phosphoribosyl)-5-amino-4-(N-succinocarboxamide)-imidazole <=> 1-(5'-Phosphoribosyl)-5-amino-4-imidazolecarboxamide. 1-(5'-Phosphoribosyl)-5-amino-4-(N-succinocarboxamide)-imidazole <=> Fumarate + 1-(5'-Phosphoribosyl)-5-amino-4-imidazolecarboxamide (R04559, EC 4.3.2.2). Catalysed by adenylosuccinate lyase: purB (HPF_22760).
10) 1-(5'-Phosphoribosyl)-5-amino-4-imidazolecarboxamide => 1-(5'-Phosphoribosyl)-5-formamido-4-imidazolecarboxamide. 10-Formyltetrahydrofolate + 1-(5'-Phosphoribosyl)-5-amino-4-imidazolecarboxamide <=> Tetrahydrofolate + 1-(5'-Phosphoribosyl)-5-formamido-4-imidazolecarboxamide (R04560, EC 2.1.2.3). Catalysed by phosphoribosylaminoimidazolecarboxamide formyltransferase / IMP cyclohydrolase: purH (HPF_04445).
11) 1-(5'-Phosphoribosyl)-5-formamido-4-imidazolecarboxamide <=> IMP. IMP + H2O <=> 1-(5'-Phosphoribosyl)-5-formamido-4-imidazolecarboxamide (R01127, EC 3.5.4.10). Catalysed by phosphoribosylaminoimidazolecarboxamide formyltransferase / IMP cyclohydrolase: purH.

[Reaction sequence 2 (genes listed for only part of it)]
1) AMP => IMP. Reaction R00181. No gene is listed for this step.
2) IMP => Inosine. IMP + H2O <=> Inosine + Orthophosphate (R01126, EC 3.1.3.5). Catalysed by 5'-nucleotidase: HPF_20110; 5'/3'-nucleotidase: surE (HPF_09760).
3) From the substrate of step 1: AMP => Adenosine. AMP + H2O <=> Adenosine + Orthophosphate (R00183, EC 3.1.3.5). Catalysed by 5'-nucleotidase: HPF_20110; 5'/3'-nucleotidase: surE.
4) Adenosine => Inosine. Adenosine + H2O <=> Inosine + Ammonia (R01560, EC 3.5.4.4). Catalysed by purine-nucleoside/S-methyl-5'-thioadenosine phosphorylase / adenosine deaminase: yfiH (HPF_14800).
5) Inosine <=> Hypoxanthine. Inosine + Orthophosphate <=> Hypoxanthine + alpha-D-Ribose 1-phosphate (R01863, EC 2.4.2.1). Catalysed by purine-nucleoside/S-methyl-5'-thioadenosine phosphorylase / adenosine deaminase: yfiH; purine/pyrimidine-nucleoside phosphorylase: HPF_07290.
6) Hypoxanthine => Xanthine. Hypoxanthine + NAD+ + H2O <=> Xanthine + NADH + H+ (R01768, EC 1.17.1.4). Catalysed by xanthine dehydrogenase small subunit: kdhB (HPF_05865); xanthine dehydrogenase large subunit: xdhA (HPF_05860).
7) Xanthine => Urate. Xanthine + NAD+ + H2O <=> Urate + NADH + H+ (R02103, EC 1.17.1.4). Catalysed by xanthine dehydrogenase small subunit: kdhB; xanthine dehydrogenase large subunit: xdhA.

[Reaction sequence 3]
1) IMP => Xanthosine 5'-phosphate. IMP + NAD+ + H2O <=> Xanthosine 5'-phosphate + NADH + H+ (R01130, EC 1.1.1.205). Catalysed by IMP dehydrogenase: guaB (HPF_11220).
2) Xanthosine 5'-phosphate => GMP. ATP + Xanthosine 5'-phosphate + Ammonia <=> AMP + Diphosphate + GMP (R01230, EC 6.3.5.2). Catalysed by GMP synthase (glutamine-hydrolysing): guaA1 (HPF_00995), guaA2 (HPF_03845), guaA3 (HPF_11225). Alternatively: ATP + Xanthosine 5'-phosphate + L-Glutamine + H2O <=> AMP + Diphosphate + GMP + L-Glutamate (R01231, EC 6.3.5.2). Catalysed by GMP synthase (glutamine-hydrolysing): guaA1, guaA2, guaA3.
3) GMP <=> GDP. ATP + GMP <=> ADP + GDP (R00332, EC 2.7.4.8). Catalysed by guanylate kinase: gmk (HPF_05015).
4) GDP <=> GTP. ATP + GDP <=> ADP + GTP (R00330, EC 2.7.4.6). Catalysed by nucleoside-diphosphate kinase: ndk (HPF_10615).

[Reaction sequence 4]
1) IMP => N6-(1,2-Dicarboxyethyl)-AMP. GTP + IMP + L-Aspartate <=> GDP + Orthophosphate + N6-(1,2-Dicarboxyethyl)-AMP (R01135, EC 6.3.4.4). Catalysed by adenylosuccinate synthase: purA (HPF_10685).
2) N6-(1,2-Dicarboxyethyl)-AMP => AMP. N6-(1,2-Dicarboxyethyl)-AMP <=> Fumarate + AMP (R01083, EC 4.3.2.2). Catalysed by adenylosuccinate lyase: purB.
3) AMP <=> ADP. ATP + AMP <=> 2 ADP (R00127, EC 2.7.4.3). Catalysed by adenylate kinase: adk (HPF_13510).
4) ADP <=> ATP. ATP + NDP <=> ADP + Nucleoside triphosphate (R00331, EC 2.7.4.6). Catalysed by nucleoside-diphosphate kinase: ndk.

[Reaction sequence 5]
1) ADP => dADP. dADP + Thioredoxin disulfide + H2O <=> Thioredoxin + ADP (R02017, EC 1.17.4.1). Catalysed by ribonucleoside-diphosphate reductase alpha chain: nrdA (HPF_04195), nrdZ (HPF_22385); ribonucleoside-diphosphate reductase beta chain: nrdB (HPF_04190).
2) dADP <=> dATP. ATP + dADP <=> ADP + dATP (R01137, EC 2.7.4.6). Catalysed by nucleoside-diphosphate kinase: ndk.
3) New starting compound: GDP => dGDP. dGDP + Thioredoxin disulfide + H2O <=> GDP + Thioredoxin (R02019, EC 1.17.4.1). Catalysed by ribonucleoside-diphosphate reductase alpha chain: nrdA, nrdZ; ribonucleoside-diphosphate reductase beta chain: nrdB.
4) dGDP <=> dGTP. ATP + dGDP <=> ADP + dGTP (R01857, EC 2.7.4.6). Catalysed by nucleoside-diphosphate kinase: ndk.
5) New starting compound: CDP => dCDP. dCDP + Thioredoxin disulfide + H2O <=> Thioredoxin + CDP (R02024, EC 1.17.4.1). Catalysed by ribonucleoside-diphosphate reductase alpha chain: nrdA, nrdZ; ribonucleoside-diphosphate reductase beta chain: nrdB.
6) dCDP => dCTP. ATP + dCDP <=> ADP + dCTP (R02326, EC 2.7.4.6). Catalysed by nucleoside-diphosphate kinase: ndk.
7) New starting compound: UDP => dUDP. dUDP + Thioredoxin disulfide + H2O <=> Thioredoxin + UDP (R02018, EC 1.17.4.1). Catalysed by ribonucleoside-diphosphate reductase alpha chain: nrdA, nrdZ; ribonucleoside-diphosphate reductase beta chain: nrdB.
8) dUDP => dUTP. ATP + dUDP <=> ADP + dUTP (R02331, EC 2.7.4.6). Catalysed by nucleoside-diphosphate kinase: ndk.

[Reaction sequence 6]
1) GMP => Guanosine. GMP + H2O <=> Guanosine + Orthophosphate (R01227, EC 3.1.3.5). Catalysed by 5'-nucleotidase: HPF_20110; 5'/3'-nucleotidase: surE.
2) Guanosine <=> Guanine. Guanosine + Orthophosphate <=> Guanine + alpha-D-Ribose 1-phosphate (R02147, EC 2.4.2.1). Catalysed by purine-nucleoside/S-methyl-5'-thioadenosine phosphorylase / adenosine deaminase: yfiH; purine/pyrimidine-nucleoside phosphorylase: HPF_07290.
3) Guanine => Xanthine. Guanine + H2O <=> Xanthine + Ammonia (R01676, EC 3.5.4.3). Catalysed by guanine deaminase: guaD (HPF_05915).
4) Xanthine => Urate. Reaction R02103 (kdhB, xdhA), as in step 7 of reaction sequence 2.

[Further reactions]
  5-Hydroxyisourate => 5-Hydroxy-2-oxo-4-ureido-2,5-dihydro-1H-imidazole-5-carboxylate. 5-Hydroxyisourate + H2O <=> 5-Hydroxy-2-oxo-4-ureido-2,5-dihydro-1H-imidazole-5-carboxylate (R06601, EC 3.5.2.17). Catalysed by 5-hydroxyisourate hydrolase: pucM (HPF_05320).
  (S)-Allantoin <=> Allantoate. (S)-Allantoin + H2O <=> Allantoate (R02425, EC 3.5.2.5). Catalysed by allantoinase: pgdA1 (HPF_05310).
  D-Ribose 5-phosphate => 5-Phospho-alpha-D-ribose 1-diphosphate. ATP + D-Ribose 5-phosphate <=> AMP + 5-Phospho-alpha-D-ribose 1-diphosphate (R01049, EC 2.7.6.1). Catalysed by ribose-phosphate pyrophosphokinase: prs1 (HPF_06560), prs2 (HPF_14810).
  1-(5'-Phosphoribosyl)-5-amino-4-imidazolecarboxamide <=> 5-Amino-4-imidazolecarboxyamide. 1-(5'-Phosphoribosyl)-5-amino-4-imidazolecarboxamide + Diphosphate <=> 5-Amino-4-imidazolecarboxyamide + 5-Phospho-alpha-D-ribose 1-diphosphate (R04378, EC 2.4.2.7). Catalysed by adenine phosphoribosyltransferase: apt (HPF_23155).
  AMP => Adenine. AMP + H2O <=> Adenine + D-Ribose 5-phosphate (R00182, EC 3.2.2.4). Catalysed by AMP nucleosidase: amn (HPF_03310).
  Adenine => Hypoxanthine. Adenine + H2O <=> Hypoxanthine + Ammonia (R01244, EC 3.5.4.2). Catalysed by adenine deaminase: HPF_05900.
  dAMP <=> dADP. ATP + dAMP <=> ADP + dADP (R01547, EC 2.7.4.3). Catalysed by adenylate kinase: adk.
  dAMP <=> Deoxyadenosine. dAMP + H2O <=> Deoxyadenosine + Orthophosphate (R02088, EC 3.1.3.5). Catalysed by 5'-nucleotidase: HPF_20110; 5'/3'-nucleotidase: surE.
  AMP <=> Adenine. AMP + Diphosphate <=> Adenine + 5-Phospho-alpha-D-ribose 1-diphosphate (R00190, EC 2.4.2.7). Catalysed by adenine phosphoribosyltransferase: apt.
  Adenosine <=> AMP. ATP + Adenosine <=> ADP + AMP (R00185, EC 2.7.1.20). Catalysed by adenosine kinase: adoK (HPF_04180).
  Adenosine <=> Adenine. Adenosine + Orthophosphate <=> Adenine + alpha-D-Ribose 1-phosphate (R01561, EC 2.4.2.1). Catalysed by purine-nucleoside/S-methyl-5'-thioadenosine phosphorylase / adenosine deaminase: yfiH; purine/pyrimidine-nucleoside phosphorylase: HPF_07290.
  Xanthosine 5'-phosphate => Xanthosine. Xanthosine 5'-phosphate + H2O <=> Xanthosine + Orthophosphate (R02719, EC 3.1.3.5). Catalysed by 5'-nucleotidase: HPF_20110; 5'/3'-nucleotidase: surE.
  Xanthosine <=> Xanthine. Xanthosine + Orthophosphate <=> Xanthine + alpha-D-Ribose 1-phosphate (R02297, EC 2.4.2.1). Catalysed by purine/pyrimidine-nucleoside phosphorylase: HPF_07290.
  (S)-Allantoin <=> (R)(-)-Allantoin (R03925, EC 5.1.99.3). Catalysed by allantoin racemase: HPF_03915.
  Urea => HCO3- + Ammonia. Urea + 2 H2O <=> HCO3- + 2 Ammonia (R13420, EC 3.5.1.5). Catalysed by urease subunit alpha: ureC (HPF_05095); urease subunit beta: ureB (HPF_05105); urease subunit gamma: ureA (HPF_05115).
  P1,P4-Bis(5'-adenosyl)tetraphosphate => ADP. P1,P4-Bis(5'-adenosyl)tetraphosphate + H2O <=> 2 ADP (R00125, EC 3.6.1.41). Catalysed by bis(5'-nucleosyl)-tetraphosphatase (symmetrical): apaH (HPF_05940).
  ATP => 3',5'-Cyclic AMP. ATP <=> 3',5'-Cyclic AMP + Diphosphate (R00089, EC 4.6.1.1). Catalysed by adenylate cyclase: cyaB1 (HPF_09660), HPF_10065, cyaB2 (HPF_11250).
  ATP => dATP. ATP + Formate <=> dATP + CO2 + H2O (R11634, EC 1.1.98.6). Catalysed by ribonucleoside-triphosphate reductase (formate): nrdD (HPF_22455).
  GMP => IMP. IMP + Ammonia + NADP+ <=> GMP + NADPH + H+ (R01134, EC 1.7.1.7). Catalysed by GMP reductase: guaC (HPF_09270).
  dGTP => dGMP. dGTP + H2O <=> dGMP + Diphosphate (R01855, EC 3.6.1.-). Catalysed by XTP/dITP diphosphohydrolase: rdgB (HPF_05040).
  dGMP <=> Deoxyguanosine. dGMP + H2O <=> Deoxyguanosine + Orthophosphate (R01968, EC 3.1.3.5). Catalysed by 5'-nucleotidase: HPF_20110; 5'/3'-nucleotidase: surE.
  dGMP <=> dGDP. ATP + dGMP <=> ADP + dGDP (R02090, EC 2.7.4.8). Catalysed by guanylate kinase: gmk.
  N6-Succino-2-amino-2'-deoxyadenylate => dZMP. N6-Succino-2-amino-2'-deoxyadenylate <=> dZMP + Fumarate (R12851, EC 4.3.2.2). Catalysed by adenylosuccinate lyase: purB.
  dZMP => dZDP. dZMP + ATP <=> dZDP + ADP (R12852, EC 2.7.4.8). Catalysed by guanylate kinase: gmk.
  dZDP => dZTP. dZDP + ATP <=> dZTP + ADP (R12853, EC 2.7.4.6). Catalysed by nucleoside-diphosphate kinase: ndk.
  dGTP => Deoxyguanosine. dGTP + H2O <=> Deoxyguanosine + Triphosphate (R01856, EC 3.1.5.1). Catalysed by dGTPase: dgt (HPF_19785).
  GTP => Guanosine 3'-diphosphate 5'-triphosphate. ATP + GTP <=> AMP + Guanosine 3'-diphosphate 5'-triphosphate (R00429, EC 2.7.6.5). Catalysed by GTP pyrophosphokinase: relA1 (HPF_10320); GTP diphosphokinase / guanosine-3',5'-bis(diphosphate) 3'-diphosphatase: spoT (HPF_06635).
  Guanosine 3'-diphosphate 5'-triphosphate <=> Guanosine 3',5'-bis(diphosphate). Guanosine 3'-diphosphate 5'-triphosphate + H2O <=> Guanosine 3',5'-bis(diphosphate) + Orthophosphate (R03409, EC 3.6.1.11, 3.6.1.40). Catalysed by exopolyphosphatase / guanosine-5'-triphosphate,3'-diphosphate pyrophosphatase: gppA (HPF_14410).
  Guanosine 3',5'-bis(diphosphate) <=> GDP. Guanosine 3',5'-bis(diphosphate) + H2O <=> GDP + Diphosphate (R00336, EC 3.1.7.2). Catalysed by GTP diphosphokinase / guanosine-3',5'-bis(diphosphate) 3'-diphosphatase: spoT.
  GTP => 3',5'-Cyclic GMP. GTP <=> 3',5'-Cyclic GMP + Diphosphate (R00434, EC 4.6.1.1). Catalysed by adenylate cyclase: cyaB1, HPF_10065, cyaB2.
  GTP => dGTP. GTP + Formate <=> dGTP + CO2 + H2O (R11633, EC 1.1.98.6). Catalysed by ribonucleoside-triphosphate reductase (formate): nrdD.
  IDP <=> ITP. ATP + IDP <=> ADP + ITP (R00722, EC 2.7.4.6). Catalysed by nucleoside-diphosphate kinase: ndk.
  ITP => IMP. ITP + H2O <=> IMP + Diphosphate (R00720, EC 3.6.1.66). Catalysed by XTP/dITP diphosphohydrolase: rdgB.
  ADP-ribose => D-Ribose 5-phosphate. ADP-ribose + H2O <=> AMP + D-Ribose 5-phosphate (R01054, EC 3.6.1.13, 3.6.1.-). Catalysed by ADP-ribose diphosphatase: nudF (HPF_07570).
  alpha-D-Ribose 1-phosphate <=> D-Ribose 5-phosphate (R01057, EC 5.4.2.2). Catalysed by phosphoglucomutase: pgm (HPF_02260).
  XTP => Xanthosine 5'-phosphate. XTP + H2O <=> Xanthosine 5'-phosphate + Diphosphate (R02720, EC 3.6.1.66). Catalysed by XTP/dITP diphosphohydrolase: rdgB.
  dIDP <=> dITP. ATP + dIDP <=> ADP + dITP (R03530, EC 2.7.4.6). Catalysed by nucleoside-diphosphate kinase: ndk.
  dITP => 2'-Deoxyinosine 5'-phosphate. dITP + H2O <=> 2'-Deoxyinosine 5'-phosphate + Diphosphate (R03531, EC 3.6.1.66). Catalysed by XTP/dITP diphosphohydrolase: rdgB.
  3'-AMP => Adenosine. 3'-AMP + H2O <=> Adenosine + Orthophosphate (R01562, EC 3.1.3.6). Catalysed by 5'/3'-nucleotidase: surE.
  Guanosine 3'-phosphate => Guanosine. Guanosine 3'-phosphate + H2O <=> Guanosine + Orthophosphate (R02148, EC 3.1.3.6). Catalysed by 5'/3'-nucleotidase: surE.
  Sulfate => Adenylyl sulfate. ATP + Sulfate <=> Diphosphate + Adenylyl sulfate (R00529, EC 2.7.7.4). Catalysed by sulfate adenylyltransferase subunit 1: cysN (HPF_13705); sulfate adenylyltransferase subunit 2: cysD (HPF_13700).

The pathway described above: Purine metabolism - Hydrogenophaga pseudoflava
KEGG pathway hpse00230
Class: Metabolism > Nucleotide metabolism

[Modules complete in this genome]
  De novo purine biosynthesis, PRPP + glutamine => IMP (M00048)
  Adenine ribonucleotide biosynthesis, IMP => ADP,ATP (M00049)
  Guanine ribonucleotide biosynthesis, IMP => GDP,GTP (M00050)
  Deoxyribonucleotide biosynthesis, ADP/GDP/CDP/UDP => dATP/dGTP/dCTP/dUTP (M00053)
  PRPP biosynthesis, ribose-5P => PRPP (M00005)
  Guanine ribonucleotide degradation, GMP => Urate (M00959)
  Adenine ribonucleotide degradation, AMP => Urate (M00958)
